A KEGG organism pathway
Organism: Alistipes finegoldii (Prokaryotes > Bacteria > Bacteroidota > Alistipes)
Genes are placed on KEGG's reference pathway by orthology. The organism may not use every step.

Reaction sequence 1
(1) D-Glucose 1-phosphate => dTDP-glucose. dTTP + D-Glucose 1-phosphate <=> Diphosphate + dTDP-glucose (R02328, EC 2.7.7.24). Catalysed by glucose-1-phosphate thymidylyltransferase: Alfi_1381, Alfi_3009.
(2) dTDP-glucose => dTDP-4-oxo-6-deoxy-D-glucose. dTDP-glucose <=> dTDP-4-oxo-6-deoxy-D-glucose + H2O (R06513, EC 4.2.1.46). Catalysed by dTDP-glucose 4,6-dehydratase: Alfi_1375, Alfi_3006.
(3) dTDP-4-oxo-6-deoxy-D-glucose <=> dTDP-4-dehydro-beta-L-rhamnose (R06514, EC 5.1.3.13). Catalysed by dTDP-4-dehydrorhamnose 3,5-epimerase: Alfi_1379, Alfi_3008.
(4) dTDP-4-dehydro-beta-L-rhamnose => dTDP-L-rhamnose. dTDP-L-rhamnose + NADP+ <=> dTDP-4-dehydro-beta-L-rhamnose + NADPH + H+ (R02777, EC 1.1.1.133). Catalysed by dTDP-4-dehydrorhamnose reductase: Alfi_1377, Alfi_3007.

Reaction sequence 2 (genes listed for only part of it)
(1) UDP-N-acetyl-alpha-D-glucosamine => UDP-N-acetyl-2-amino-2-deoxy-D-glucuronate. UDP-N-acetyl-alpha-D-glucosamine + 2 NAD+ + H2O <=> UDP-N-acetyl-2-amino-2-deoxy-D-glucuronate + 2 NADH + 2 H+ (R00421, EC 1.1.1.136). Catalysed by UDP-N-acetyl-D-glucosamine/UDP-N-acetyl-D-galactosamine dehydrogenase: Alfi_0914.
(2) UDP-N-acetyl-2-amino-2-deoxy-D-glucuronate <=> UDP-N-acetyl-D-galactosaminuronic acid. Reaction R08706. No gene is listed for this step.
(3) From the substrate of step 1: UDP-N-acetyl-alpha-D-glucosamine => UDP-N-acetyl-D-galactosamine. Reaction R00418. No gene is listed for this step.
(4) UDP-N-acetyl-D-galactosamine => UDP-N-acetyl-D-galactosaminuronic acid. UDP-N-acetyl-D-galactosamine + 2 NAD+ + H2O <=> UDP-N-acetyl-D-galactosaminuronic acid + 2 NADH + 2 H+ (R06894, EC 1.1.1.-). Catalysed by UDP-N-acetyl-D-glucosamine/UDP-N-acetyl-D-galactosamine dehydrogenase: Alfi_0914.

Further reactions
  UDP-glucose => UDP-glucuronate. UDP-glucose + H2O + 2 NAD+ <=> UDP-glucuronate + 2 NADH + 2 H+ (R00286, EC 1.1.1.22). Catalysed by UDPglucose 6-dehydrogenase: Alfi_0316.
  UDP-2-acetamido-2-deoxy-alpha-D-ribo-hex-3-uluronate => UDP-2-acetamido-3-amino-2,3-dideoxy-alpha-D-glucuronate. UDP-2-acetamido-2-deoxy-alpha-D-ribo-hex-3-uluronate + L-Glutamate <=> UDP-2-acetamido-3-amino-2,3-dideoxy-alpha-D-glucuronate + 2-Oxoglutarate (R10141, EC 2.6.1.98). Catalysed by UDP-2-acetamido-2-deoxy-ribo-hexuluronate aminotransferase: Alfi_0933.
  D-Mannose 1-phosphate <=> GDP-mannose. GTP + D-Mannose 1-phosphate <=> Diphosphate + GDP-mannose (R00885, EC 2.7.7.13). Catalysed by mannose-1-phosphate guanylyltransferase: Alfi_2357.

Other genes on the map
  Alfi_1462: UDP-galactose 4-epimerase [K01784; EC 5.1.3.2]
  Alfi_2565: phosphomannose isomerase [K01809; EC 5.3.1.8]
  Alfi_3097: phosphoglucosamine mutase [K01840; EC 5.4.2.8]

Compounds on the reference map, across all species
UDP-glucose; UDP-N-acetyl-alpha-D-glucosamine; UDP-alpha-D-galactose; D-Fructose 6-phosphate; GDP-mannose; D-Glucose 1-phosphate; CMP-N-acetylneuraminate; UDP-glucuronate; UDP-N-acetyl-D-galactosamine; N-Acetylneuraminate; D-Mannose 6-phosphate; GDP-L-fucose; CDP-glucose; UDP-D-galacturonate; D-Mannose 1-phosphate; N-Acetyl-D-mannosamine; dTDP-4-dehydro-beta-L-rhamnose; dTDP-glucose; UDP-N-acetyl-D-mannosamine; CDP-4-dehydro-6-deoxy-D-glucose; GDP-4-dehydro-6-deoxy-D-mannose; CDP-abequose; UDP-L-iduronate; GDP-6-deoxy-D-talose; GDP-6-deoxy-D-mannose; dTDP-6-deoxy-beta-L-talose; dTDP-L-rhamnose; CDP-3,6-dideoxy-D-glucose; CDP-3,6-dideoxy-D-mannose; UDP-alpha-D-galactofuranose; dTDP-4-amino-4,6-dideoxy-D-glucose; CDP-4-dehydro-3,6-dideoxy-D-glucose; dTDP-4-amino-4,6-dideoxy-D-galactose; N-Acetyl-alpha-D-glucosamine 1-phosphate; UDP-N-acetyl-2-amino-2-deoxy-D-glucuronate; UDP-2-acetamido-4-dehydro-2,6-dideoxyglucose; UDP-2-acetamido-4-amino-2,4,6-trideoxy-alpha-D-glucose; dTDP-4-acetamido-4,6-dideoxy-D-glucose; UDP-N-acetyl-D-mannosaminouronate; dTDP-D-fucose; dTDP-4-oxo-6-deoxy-D-glucose; dTDP-3-oxo-6-deoxy-D-glucose; dTDP-3-amino-3,6-dideoxy-D-glucose; UDP-N-acetyl-D-galactosaminuronic acid; CDP-4-dehydro-3,6-dideoxy-D-glucose epimer; CDP-ascarylose; UDP-2,3-diacetamido-2,3-dideoxy-alpha-D-glucuronate; UDP-2,3-diacetamido-2,3-dideoxy-alpha-D-mannuronate; UDP-2-acetamido-2,6-dideoxy-beta-L-arabino-hexos-4-ulose; dTDP-3-amino-3,6-dideoxy-alpha-D-galactopyranose; dTDP-3-dehydro-6-deoxy-alpha-D-galactopyranose; UDP-4-amino-4,6-dideoxy-N-acetyl-beta-L-altrosamine; UDP-2,4-bis(acetamido)-2,4,6-trideoxy-beta-L-altropyranose; 2,4-Bis(acetamido)-2,4,6-trideoxy-beta-L-altropyranose; Pseudaminic acid; CMP-pseudaminic acid; dTDP-3-acetamido-3,6-dideoxy-alpha-D-galactopyranose; UDP-2-acetamido-3-amino-2,3-dideoxy-alpha-D-glucuronate; UDP-2-acetamido-2-deoxy-alpha-D-ribo-hex-3-uluronate; dTDP-4-acetamido-4,6-dideoxy-alpha-D-galactose; GDP-4-dehydro-3,6-dideoxy-alpha-D-mannose; GDP-beta-L-colitose; GDP-4-amino-4,6-dideoxy-alpha-D-mannose; GDP-4-acetamido-4,6-dideoxy-alpha-D-mannose; dTDP-alpha-D-fucofuranose; UDP-2-acetamido-2,6-dideoxy-beta-L-talose; UDP-2-acetamido-2,6-dideoxy-beta-L-lyxo-4-hexulose; UDP-N-acetyl-beta-L-fucosamine; UDP-2-acetamido-2-deoxy-alpha-D-galacturonamide; UDP-2,3-dideoxy-2-acetamido-3-acetamidino-alpha-D-mannuronic acid; UDP-2-acetamido-4-(D-alanylamino)-2,4,6-trideoxy-alpha-D-glucopyranose; UDP-2-acetamido-4-(D-alanylamino)-2,4,6-trideoxy-alpha-D-mannopyranose; 2-Acetamido-4-(D-alanylamino)-2,4,6-trideoxy-D-mannopyranose; 5-N-Acetyl-7-N-(D-alanyl)-legionaminic acid; CMP-5-N-acetyl-7-N-(D-alanyl)-legionaminic acid; UDP-2,4-diacetamido-2,4,6-trideoxy-beta-L-idose; UDP-2,4-diacetamido-2,4,6-trideoxy-beta-L-gulose; 2,4-Diacetamido-2,4,6-trideoxy-beta-L-gulose; 5,7-Diacetamido-3,5,7,9-tetradeoxy-L-glycero-D-galacto-non-2-ulosonic acid; CMP-5,7-diacetamido-3,5,7,9-tetradeoxy-L-glycero-D-galacto-non-2-ulosonic acid; dTDP-3-acetamido-3,6-dideoxy-alpha-D-glucose; UDP-2-acetamido-2,6-dideoxy-beta-L-mannose; UDP-2-acetamido-2,6-dideoxy-beta-L-glucose; UDP-2-acetamido-2,6-dideoxy-alpha-D-galactose; UDP-2-acetamido-2,6-dideoxy-alpha-D-glucose; UDP-2,6-dideoxy-2-acetamidino-beta-L-galactose; UDP-4-amino-4,6-dideoxy-N-acetyl-beta-L-idosamine; GDP-N-formyl-alpha-D-perosamine; UDP-2-acetamido-4-amino-2,4,6-trideoxy-D-galactose; UDP-2-acetamido-2-deoxy-L-altruronic acid

This pathway is O-Antigen nucleotide sugar biosynthesis - Alistipes finegoldii.
KEGG pathway afd00541
Class: Metabolism > Glycan biosynthesis and metabolism

The O-antigen is a repetitive glycan polymer with a repeat unit of two to six sugar residues, and comprises the outermost and immunogenic domain of the lipopolysaccharide (map00540). Most of the sugar residues are derived from nucleotide sugars and the genes for their biosynthesis seem to be well conserved among Gram-negative bacterial species. They include UDP-sugars synthesized from Glc-1P via UDP-Glc or from GlcNAc-1P via UDP-GlcNAc, GDP-sugars synthesized from Fru-6P via GDP-Man, and dTDP-sugars and CDP-sugars synthesized from Glc-1P via dTDP-Glc and CDP-Glc, respectively. CMP-sugars are also synthesized from UDP-GlcNAc. The O-antigen nucleotide sugar biosynthesis genes often form gene clusters with glycosyltransferase genes and other processing genes such as for translocation and polymerization.

Modules complete in this genome
  CMP-KDO biosynthesis, ribulose-5P => CMP-KDO (M00063)
  dTDP-L-Rha biosynthesis, Glc-1P => dTDP-L-Rha (M00793)

Related pathways
  Amino sugar and nucleotide sugar metabolism
